Pathway: Protein processing in endoplasmic reticulum - Sinorhizobium prairiense
KEGG pathway spre04141
Organism: Sinorhizobium prairiense (Prokaryotes > Bacteria > Alphaproteobacteria > Sinorhizobium)
The steps and any description are KEGG's general ones. This genome's genes are matched to them by orthology.
Only part of this genome's gene assignments is listed here.
Class: Genetic Information Processing > Folding, sorting and degradation

[Genes]
- N0Q91_29755: Hsp20/alpha crystallin family protein [K13993]
